Glycosylphosphatidylinositol-anchor biosynthesis in Drosophila kikkawai

Class: Glycolipid biosynthesis. Proteins placed by automatic annotation (unreviewed entries).

Member: N-acetylglucosaminylphosphatidylinositol deacetylase (EC 3.5.1.89). Genes: PIG-L (A0A6P4I9D8)
  a 6-(N-acetyl-alpha-D-glucosaminyl)-1-(1,2-diacyl-sn-glycero-3-phospho)-1D-myo-inositol + H2O = a 6-(alpha-D-glucosaminyl)-1-(1,2-diacyl-sn-glycero-3-phospho)-1D-myo-inositol + acetate [RHEA:11660]
Other members. Genes: PIG-M (A0A6P4HS84), LOC108072197 (A0A6P4HT44), PIG-N (A0A6P4HV69), PIG-U (A0A6P4I143), LOC108075634 (A0A6P4I3Y8), LOC108072198 (A0A6P4I7Q6), PIG-V (A0A6P4I9S7), PIG-X (A0A6P4IAJ5), PIG-C (A0A6P4IBH5), PIG-A (A0A6P4IBM6), PIG-K (A0A6P4IN50), PIG-G (A0A6P4IP21), PIG-F (A0A6P4J0T9), PIG-Wb (A0A6P4J2L8), PIG-O (A0A6P4J832), LOC108083966 (A0A6P4JIL3), LOC108083753 (A0A6P4JKH5), LOC108083963 (A0A6P4JLD0)
